Organism: Nisaea acidiphila MEBiC11861, genome GCF_024662015.1 (Alphaproteobacteria); 22 of 26 orthologous groups of one pathway present.

- AlaS, Alanyl-tRNA synthetase (COG0013; EC 6.1.1.7): NUH88_RS01960 (WP_257772313.1, 886 aa)
  tRNA(Ala) + L-alanine + ATP = L-alanyl-tRNA(Ala) + AMP + diphosphate
- ArgS, Arginyl-tRNA synthetase (COG0018; EC 6.1.1.19): NUH88_RS22225 (WP_257769101.1, 585 aa)
  tRNA(Arg) + L-arginine + ATP = L-arginyl-tRNA(Arg) + AMP + diphosphate
- AspS, Aspartyl-tRNA synthetase (COG0173; EC 6.1.1.12): NUH88_RS12935 (WP_257766827.1, 591 aa)
  tRNA(Asp) + L-aspartate + ATP = L-aspartyl-tRNA(Asp) + AMP + diphosphate
- CysS, Cysteinyl-tRNA synthetase (COG0215; EC 6.1.1.16): NUH88_RS19845 (WP_257768419.1, 464 aa)
  tRNA(Cys) + L-cysteine + ATP = L-cysteinyl-tRNA(Cys) + AMP + diphosphate
- GatA, Asp-tRNAAsn/Glu-tRNAGln amidotransferase A subunit or related amidase (COG0154; EC 6.3.5.7): NUH88_RS04755 (WP_257770274.1, 448 aa), NUH88_RS07100 (WP_257770958.1, 476 aa), NUH88_RS08095 (WP_257771270.1, 464 aa), NUH88_RS09210 (WP_257771596.1, 485 aa), NUH88_RS09410 (WP_257771651.1, 470 aa), NUH88_RS16410 (WP_257767475.1, 475 aa), NUH88_RS16460 (WP_257767485.1, 473 aa), NUH88_RS18355 (WP_257767934.1, 440 aa), NUH88_RS18425 (WP_257767958.1, 479 aa), NUH88_RS20555 (WP_257768626.1, 463 aa), NUH88_RS21115 (WP_257768762.1, 494 aa)
  L-glutamyl-tRNA(Gln) + L-glutamine + ATP + H2O = L-glutaminyl-tRNA(Gln) + L-glutamate + ADP + phosphate + H(+)
- GatB, Asp-tRNAAsn/Glu-tRNAGln amidotransferase B subunit (COG0064): NUH88_RS21120 (WP_257768764.1, 488 aa)
- GatC, Asp-tRNAAsn/Glu-tRNAGln amidotransferase C subunit (COG0721): NUH88_RS21110 (WP_257768760.1, 95 aa)
- GlyS, Glycyl-tRNA synthetase beta subunit (COG0751; EC 6.1.1.14): NUH88_RS12590 (WP_257766761.1, 688 aa)
  tRNA(Gly) + glycine + ATP = glycyl-tRNA(Gly) + AMP + diphosphate
- GlyQ, Glycyl-tRNA synthetase alpha subunit (COG0752; EC 6.1.1.14): NUH88_RS12585 (WP_257766760.1, 307 aa)
  tRNA(Gly) + glycine + ATP = glycyl-tRNA(Gly) + AMP + diphosphate
- HisS, Histidyl-tRNA synthetase (COG0124; EC 6.1.1.21): NUH88_RS06935 (WP_257770899.1, 414 aa)
  tRNA(His) + L-histidine + ATP = L-histidyl-tRNA(His) + AMP + diphosphate + H(+)
- IleS, Isoleucyl-tRNA synthetase (COG0060; EC 6.1.1.5): NUH88_RS09385 (WP_257771644.1, 935 aa)
  tRNA(Ile) + L-isoleucine + ATP = L-isoleucyl-tRNA(Ile) + AMP + diphosphate
- LeuS, Leucyl-tRNA synthetase (COG0495; EC 6.1.1.4): NUH88_RS11005 (WP_257766457.1, 853 aa)
  tRNA(Leu) + L-leucine + ATP = L-leucyl-tRNA(Leu) + AMP + diphosphate
- LysS, Lysyl-tRNA synthetase (class I) (COG1384; EC 6.1.1.6): NUH88_RS06465 (WP_257770764.1, 534 aa)
  tRNA(Lys) + L-lysine + ATP = L-lysyl-tRNA(Lys) + AMP + diphosphate
- MetG, Methionyl-tRNA synthetase (COG0143; EC 6.1.1.10): NUH88_RS00400 (WP_257769240.1, 510 aa)
  tRNA(Met) + L-methionine + ATP = L-methionyl-tRNA(Met) + AMP + diphosphate
- PheS, Phenylalanyl-tRNA synthetase alpha subunit (COG0016; EC 6.1.1.20): NUH88_RS06440 (WP_257770756.1, 358 aa)
  tRNA(Phe) + L-phenylalanine + ATP = L-phenylalanyl-tRNA(Phe) + AMP + diphosphate + H(+)
- PheT, Phenylalanyl-tRNA synthetase beta subunit (COG0072; EC 6.1.1.20): NUH88_RS06435 (WP_257770755.1, 798 aa)
  tRNA(Phe) + L-phenylalanine + ATP = L-phenylalanyl-tRNA(Phe) + AMP + diphosphate + H(+)
- ProS, Prolyl-tRNA synthetase (COG0442; EC 6.1.1.15): NUH88_RS01565 (WP_257769554.1, 439 aa)
  tRNA(Pro) + L-proline + ATP = L-prolyl-tRNA(Pro) + AMP + diphosphate
- SerS, Seryl-tRNA synthetase (COG0172; EC 6.1.1.11): NUH88_RS00035 (WP_257769116.1, 429 aa)
  (1) tRNA(Ser) + L-serine + ATP = L-seryl-tRNA(Ser) + AMP + diphosphate + H(+). (2) tRNA(Sec) + L-serine + ATP = L-seryl-tRNA(Sec) + AMP + diphosphate + H(+)
- TrpS, Tryptophanyl-tRNA synthetase (COG0180; EC 6.1.1.2): NUH88_RS10625 (WP_257772036.1, 333 aa)
  tRNA(Trp) + L-tryptophan + ATP = L-tryptophyl-tRNA(Trp) + AMP + diphosphate + H(+)
- TyrS, Tyrosyl-tRNA synthetase (COG0162; EC 6.1.1.1): NUH88_RS03880 (WP_257770082.1, 415 aa)
  tRNA(Tyr) + L-tyrosine + ATP = L-tyrosyl-tRNA(Tyr) + AMP + diphosphate + H(+)
- ThrS, Threonyl-tRNA synthetase (COG0441; EC 6.1.1.3): NUH88_RS06380 (WP_257770733.1, 639 aa)
  tRNA(Thr) + L-threonine + ATP = L-threonyl-tRNA(Thr) + AMP + diphosphate + H(+)
- ValS, Valyl-tRNA synthetase (COG0525; EC 6.1.1.9): NUH88_RS22185 (WP_257769087.1, 880 aa)
  tRNA(Val) + L-valine + ATP = L-valyl-tRNA(Val) + AMP + diphosphate
Not found in this genome: AsnS (COG0017), GRS1 (COG0423), LysU (COG1190), SepRS (COG2024)

Pathway or system: Aminoacyl-tRNA synthetases.
